Glycine and Serine Metabolism in Rufibacter ruber CCM 8646
Subsystem of EMBL GEMs Rufibacter ruber CCM 8646, a genome-scale metabolic model of Rufibacter ruber CCM 8646. It holds 8 reactions and 11 genes.
The model file names no subsystems; reactions are grouped by the subsystem or pathway that their identifiers have in BiGG, VMH, KEGG or MetaCyc, so a group may be only a fragment of its pathway.

- Nicotinamide adenine dinucleotide phosphate + D-Serine <-> 2-Aminomalonate semialdehyde + H+ + Nicotinamide adenine dinucleotide phosphate - reduced in the cytosol. D-serine dehydrogenase, encoded by WP_066831047.1.
- Nicotinamide adenine dinucleotide phosphate + L-Serine <-> 2-Aminomalonate semialdehyde + H+ + Nicotinamide adenine dinucleotide phosphate - reduced in the cytosol. L-serine dehydrogenase (EC 1.1.1.276), encoded by WP_066831047.1 or WP_066839489.1.
- L-Serine + 5,6,7,8-Tetrahydrofolate <-> Glycine + H2O + 5,10-Methylenetetrahydrofolate in the cytosol. Glycine hydroxymethyltransferase, reversible (EC 2.1.2.1), encoded by WP_066832881.1.
- Acetyl-CoA + Glycine <-> L-2-Amino-3-oxobutanoate + Coenzyme A in the cytosol. Glycine C-acetyltransferase (EC 2.3.1.37), encoded by WP_066833585.1 or WP_066835792.1.
- ATP + (R)-Glycerate -> D-Glycerate 2-phosphate + ADP + H+ in the cytosol. Glycerate kinase (EC 2.7.1.31), encoded by WP_066830113.1.
- 3-Phospho-D-glycerate + Nicotinamide adenine dinucleotide -> 3-Phosphohydroxypyruvate + H+ + Nicotinamide adenine dinucleotide - reduced in the cytosol. Phosphoglycerate dehydrogenase (EC 1.1.1.95), encoded by WP_066838713.1.
- 3-Phosphohydroxypyruvate + L-Glutamate -> 2-Oxoglutarate + O-Phospho-L-serine in the cytosol. Phosphoserine transaminase (EC 2.6.1.52), encoded by WP_066830867.1 or WP_066834101.1.
- L-Serine -> Ammonium + Pyruvate in the cytosol. L-serine deaminase (EC 4.3.1.19), encoded by WP_066835391.1 and WP_066835511.1.

Genes: WP_066831047.1, WP_066832881.1, WP_066833585.1, WP_066835792.1, WP_066830113.1, WP_066839489.1, WP_066838713.1, WP_066830867.1, WP_066834101.1, WP_066835391.1, WP_066835511.1